Organism: Oryza minuta

Inferred computationally, by protein orthology, from the curated rice pathway; names of forms and residue numbers follow that pathway's proteins.

Steps:

Step 1: 3-phosphoshikimate 1-carboxyvinyltransferase
IPPP + FAPP → geranylgeranyl diphosphate + PPi
Location: plastid stroma
Catalysed by: 3-phosphoshikimate 1-carboxyvinyltransferase, geranylgeranyl diphosphate synthase activity (EC 2.5.1.29)
Where:
  IPPP = isopentenyl diphosphate(3-)
  FAPP = 2-trans,6-trans-farnesyl diphosphate(3-)
  geranylgeranyl diphosphate = 2-trans,6-trans,10-trans-geranylgeranyl diphosphate
  3-phosphoshikimate 1-carboxyvinyltransferase = any of MiLcomp138557_c0_seq1, Homologues of 3-phosphoshikimate 1-carboxyvinyltransferase (LOC_OS01G53600.1)
  Homologues of 3-phosphoshikimate 1-carboxyvinyltransferase (LOC_OS01G53600.1) = any of MiLcomp140392_c0_seq2, MiLcomp126279_c0_seq1, MiLcomp140392_c0_seq1, MiLcomp126279_c0_seq2

Genes (5): MiLcomp126279_c0_seq1, MiLcomp126279_c0_seq2, MiLcomp138557_c0_seq1, MiLcomp140392_c0_seq1, MiLcomp140392_c0_seq2

Name of the pathway: Geranylgeranyldiphosphate biosynthesis II (plastidic)
Plant Reactome R-OMI-1119545; GO: geranylgeranyl diphosphate biosynthetic process (GO:0033386)

Part of: Secondary metabolism